Organism: Rattus norvegicus (translated from human by orthology)

Regulation collected from pathway and interaction resources:
Phosphorylation at Tyr451 by Egfr [HPRD, KEA, Li2012, PhosphoSite, SIGNOR, Sparser, phosphoELM; PMID 1850098, 17570479, 7991458]; Lck [HPRD, KEA, PhosphoSite, phosphoELM; PMID 1850098]; Pdgfrb [HPRD, KEA, Li2012, PhosphoSite, phosphoELM; PMID 1850098]; A6JD04 [HPRD, KEA, PhosphoSite, phosphoELM; PMID 1850098]; Csf1r [HPRD, PhosphoSite, phosphoELM]; Flt3 [HPRD, PhosphoSite, phosphoELM]; B7SCI8 [HPRD, PhosphoSite, phosphoELM]

Target: Rasa1
Identifier: P50904
Protein name: Ras GTPase-activating protein 1